# One carbon pool by folate - Scedosporium apiospermum
KEGG pathway sapo00670
Organism: Scedosporium apiospermum (Eukaryotes > Fungi > Ascomycetes > Sordariomycetes)
Derived from the reference map by orthology, which does not show that the pathway is active here.
Class: Metabolism > Metabolism of cofactors and vitamins

[C1-unit interconversion, eukaryotes (module M00141, complete in this genome)]
Step 1: Tetrahydrofolate <=> 5,10-Methylenetetrahydrofolate. 5,10-Methylenetetrahydrofolate + Glycine + H2O <=> Tetrahydrofolate + L-Serine (R00945, EC 2.1.2.1). Catalysed by glycine hydroxymethyltransferase: SAPIO_CDS5029, SAPIO_CDS8538, SAPIO_CDS6322.
Step 2: 5,10-Methylenetetrahydrofolate <=> 5,10-Methenyltetrahydrofolate. 5,10-Methylenetetrahydrofolate + NADP+ <=> 5,10-Methenyltetrahydrofolate + NADPH (R01220, EC 1.5.1.5). Catalysed by methylenetetrahydrofolate dehydrogenase (NADP+) / methenyltetrahydrofolate cyclohydrolase / formyltetrahydrofolate synthetase: SAPIO_CDS10729. Alternatively: 5,10-Methylenetetrahydrofolate + NAD+ <=> 5,10-Methenyltetrahydrofolate + NADH (R01218, EC 1.5.1.15). Catalysed by methylenetetrahydrofolate dehydrogenase (NAD+): SAPIO_CDS8980.
Step 3: 5,10-Methenyltetrahydrofolate <=> 10-Formyltetrahydrofolate. 5,10-Methenyltetrahydrofolate + H2O <=> 10-Formyltetrahydrofolate + H+ (R01655, EC 3.5.4.9). Catalysed by methylenetetrahydrofolate dehydrogenase (NADP+) / methenyltetrahydrofolate cyclohydrolase / formyltetrahydrofolate synthetase: SAPIO_CDS10729.
Step 4: 10-Formyltetrahydrofolate <=> Tetrahydrofolate. Tetrahydrofolate + Formate + ATP <=> ADP + Orthophosphate + 10-Formyltetrahydrofolate (R00943, EC 6.3.4.3). Catalysed by methylenetetrahydrofolate dehydrogenase (NADP+) / methenyltetrahydrofolate cyclohydrolase / formyltetrahydrofolate synthetase: SAPIO_CDS10729.

[Further reactions]
  5,10-Methylenetetrahydrofolate => 5-Methyltetrahydrofolate. 5-Methyltetrahydrofolate + NADP+ <=> 5,10-Methylenetetrahydrofolate + NADPH + H+ (R01224, EC 1.5.1.53). Catalysed by methylenetetrahydrofolate reductase (NADPH): SAPIO_CDS7226.
  5,10-Methylenetetrahydrofolate <=> Dihydrofolate. dUMP + 5,10-Methylenetetrahydrofolate <=> Dihydrofolate + dTMP (R02101, EC 2.1.1.45). Catalysed by thymidylate synthase: SAPIO_CDS7543.
  Folinic acid => 5,10-Methenyltetrahydrofolate. ATP + Folinic acid + H+ <=> ADP + Orthophosphate + 5,10-Methenyltetrahydrofolate (R02301, EC 6.3.3.2). Catalysed by 5-formyltetrahydrofolate cyclo-ligase: SAPIO_CDS7205.
  5,10-Methenyltetrahydrofolate => Tetrahydrofolate. 5'-Phosphoribosylglycinamide + 5,10-Methenyltetrahydrofolate + H2O <=> 5'-Phosphoribosyl-N-formylglycinamide + Tetrahydrofolate (R04326, EC 2.1.2.2). Catalysed by phosphoribosylglycinamide formyltransferase: SAPIO_CDS4448.
  10-Formyltetrahydrofolate => Tetrahydrofolate. L-Methionyl-tRNA + 10-Formyltetrahydrofolate <=> Tetrahydrofolate + N-Formylmethionyl-tRNA (R03940, EC 2.1.2.9). Catalysed by methionyl-tRNA formyltransferase: SAPIO_CDS2589.
  10-Formyltetrahydrofolate <=> Tetrahydrofolate. 10-Formyltetrahydrofolate + 5'-Phosphoribosylglycinamide <=> Tetrahydrofolate + 5'-Phosphoribosyl-N-formylglycinamide (R04325, EC 2.1.2.2). Catalysed by phosphoribosylglycinamide formyltransferase: SAPIO_CDS4448.
  10-Formyltetrahydrofolate <=> Tetrahydrofolate. 10-Formyltetrahydrofolate + 1-(5'-Phosphoribosyl)-5-amino-4-imidazolecarboxamide <=> Tetrahydrofolate + 1-(5'-Phosphoribosyl)-5-formamido-4-imidazolecarboxamide (R04560, EC 2.1.2.3). Catalysed by phosphoribosylaminoimidazolecarboxamide formyltransferase / IMP cyclohydrolase: SAPIO_CDS3500.

[Modules complete in this genome]
  C1-unit interconversion, eukaryotes (M00141)
